UDP-alpha-D-glucuronate biosynthesis in Armillaria ostoyae

Class: Nucleotide-sugar biosynthesis. Proteins placed by automatic annotation (unreviewed entries).

Sub-pathway: UDP-alpha-D-glucuronate from UDP-alpha-D-glucose
Step 1 of 1: UDP-glucose 6-dehydrogenase (EC 1.1.1.22). Genes: ARMOST_13545 (A0A284RN52)
  UDP-alpha-D-glucose + 2 NAD(+) + H2O = UDP-alpha-D-glucuronate + 2 NADH + 3 H(+) [RHEA:23596]
